AGORA2 Ruminococcus champanellensis 18P13: Vitamin B2 metabolism
Organism: Ruminococcus champanellensis 18P13
3 reactions and 2 genes.

1. GTP diphosphokinase, EC 2.7.6.5
   ATP + GTP -> AMP + Guanosine 3-diphosphate 5-triphosphate + H+  (cytosol)
   Genes: 213810.4.peg.570

2. Riboflavin Kinase, EC 2.7.1.26
   ATP + Riboflavin -> ADP + FMN + H+  (cytosol)
   Genes: 213810.4.351_17_19.peg

3. FMN Adenylyltransferase, EC 2.7.7.2
   ATP + FMN + H+ -> FAD + Diphosphate  (cytosol)
   Genes: 213810.4.351_17_19.peg